Lipopolysaccharide biosynthesis in Kluyvera cryocrescens NBRC 102467
Subsystem of AGORA2 Kluyvera cryocrescens NBRC 102467, a genome-scale metabolic model of Kluyvera cryocrescens NBRC 102467, version 2.01. It holds 30 reactions and 21 genes.
Reactions are grouped by the subsystem they have in other AGORA2 strains.

reaction | equation | compartment | EC | gene rule | PMID
3-deoxy-D-manno-octulosonic-acid 8-phosphate synthease, reversible | D-Arabinose 5-phosphate + H2O + Phosphoenolpyruvate ⇌ 3-Deoxy-D-manno-octulosonate 8-phosphate + phosphate | cytoplasm | 2.5.1.55 | kdsA [KCR01S_RS06480] | -
3-deoxy-manno-octulosonate-8-phosphatase | H2O + 3-Deoxy-D-manno-octulosonate 8-phosphate → 3-Deoxy-D-manno-2-octulosonate + phosphate | cytoplasm | 3.1.3.45 | kdsC [KCR01S_RS07290] | -
3-deoxy-manno-octulosonate cytidylyltransferase | CTP + 3-Deoxy-D-manno-2-octulosonate → CMP-3-deoxy-D-manno-octulosonate + Diphosphate | cytoplasm | 2.7.7.38 | kdsB [KCR01S_RS15675] | -
3-deoxy-D-manno-octulosonic acid transferase | CMP-3-deoxy-D-manno-octulosonate + KDO-lipid IV(A) ⇌ CMP + H+ + KDO(2)-lipid IV(A) | cytoplasm | 2.4.99.13 | - | -
Endotoxin Synthesis (lauroyl transferase) | Dodecanoyl-ACP (n-C12:0ACP) + KDO(2)-lipid IV(A) → acyl carrier protein + KDO(2)-lipid IV(A) with laurate | cytoplasm | 2.3.1.- | lpxP [KCR01S_RS22225] or KCR01S_RS04305 or lpxM [KCR01S_RS19250] | -
Endotoxin Synthesis (myristoyl transferase) | KDO(2)-lipid IV(A) with laurate + Myristoyl-ACP (n-C14:0ACP) → acyl carrier protein + KDO(2)-lipid (A) | cytoplasm | 2.3.1.- | - | -
heptosyltransferase I (LPS core synthesis) | ADP-L-glycero-D-manno-heptose + KDO(2)-lipid (A) → ADP + H+ + heptosyl-kdo2-lipidA | cytoplasm | 2.4.1.- | rfaC [KCR01S_RS05810] | -
heptosyltransferase II (LPS core synthesis) | ADP-L-glycero-D-manno-heptose + heptosyl-kdo2-lipidA → ADP + H+ + heptosyl-heptosyl-kdo2-lipidA | cytoplasm | 2.4.1.- | rfaF [KCR01S_RS05815] | -
LPS heptose kinase I (LPS core synthesis) | ATP + heptosyl-heptosyl-kdo2-lipidA → ADP + H+ + phospho-heptosyl-heptosyl-kdo2-lipidA | cytoplasm | 2.7.1.166 | rfaP [KCR01S_RS05790] | -
heptosyltransferase III (LPS core synthesis) | ADP-L-glycero-D-manno-heptose + phospho-heptosyl-heptosyl-kdo2-lipidA → ADP + H+ + heptosyl-phospho-heptosyl-heptosyl-kdo2-lipidA | cytoplasm | 2.4.1.- | rfaQ [KCR01S_RS05780] | -
LPS heptose kinase II (LPS core synthesis) | ATP + heptosyl-phospho-heptosyl-heptosyl-kdo2-lipidA → ADP + H+ + phospho-heptosyl-phospho-heptosyl-heptosyl-kdo2-lipidA | cytoplasm | 2.7.1.167 | - | -
3-deoxy-D-manno-octulosonic acid transferase III (LPS core biosynthesis) | CMP-3-deoxy-D-manno-octulosonate + phospho-heptosyl-phospho-heptosyl-heptosyl-kdo2-lipidA → CMP + H+ + kdo-phospho-heptosyl-phospho-heptosyl-heptosyl-kdo2-lipidA | cytoplasm | 2.4.99.12 | waaZ [KCR01S_RS05800] | -
rhamnosyltransferase I (LPS core biosynthesis) | dTDP-L-rhamnose + kdo-phospho-heptosyl-phospho-heptosyl-heptosyl-kdo2-lipidA → dTDP + H+ + inner core oligosaccharide lipid A (E coli) | cytoplasm | 2.4.1.- | - | -
glucosyltransferase I (LPS core synthesis) | inner core oligosaccharide lipid A (E coli) + UDPglucose → glucosyl-inner core oligosaccharide lipid A + H+ + UDP | cytoplasm | 2.4.1.- | KCR01S_RS05785 | -
galactosyltransferase I (LPS core synthesis) | glucosyl-inner core oligosaccharide lipid A + UDPglucose → galactosyl-glucosyl-inner core oligosaccharide lipid A + H+ + UDP | cytoplasm | 2.4.1.- | - | -
glucosyltransferase II (LPS core synthesis) | galactosyl-glucosyl-inner core oligosaccharide lipid A + UDPglucose → glucosyl-galactosyl-glucosyl-inner core oligosaccharide lipid A + H+ + UDP | cytoplasm | 2.4.1.- | waaO [KCR01S_RS05795] | -
glucosyltransferase III (LPS core synthesis) | glucosyl-galactosyl-glucosyl-inner core oligosaccharide lipid A + UDPglucose → glucosyl-glucosyl-galactosyl-glucosyl-inner core oligosaccharide lipid A + H+ + UDP | cytoplasm | 2.4.1.- | - | -
heptosyltransferase IV (LPS core synthesis) | ADP-L-glycero-D-manno-heptose + glucosyl-glucosyl-galactosyl-glucosyl-inner core oligosaccharide lipid A → ADP + core oligosaccharide lipid A + H+ | cytoplasm | 2.4.1.56 | - | -
3-deoxy-D-manno-octulosonic acid transferase | CMP-3-deoxy-D-manno-octulosonate + 2,3,23-Tetrakis(beta-hydroxymyristoyl)-D-glucosaminyl-1,6-beta-D-glucosamine 1,4-bisphosphate → CMP + H+ + KDO-lipid IV(A) | cytoplasm | 2.4.99.12 | - | -
sedoheptulose 7-phosphate isomerase (reversible) | Sedoheptulose 7-phosphate ⇌ D-Glycero-D-manno-heptose 7-phosphate | cytoplasm | 5.3.1.- | - | -
D-glycero-D-manno-heptose 7-phosphate kinase | ATP + D-Glycero-D-manno-heptose 7-phosphate → ADP + D-Glycero-D-manno-heptose 1,7-bisphosphate + H+ | cytoplasm | 2.7.1.167, 2.7.7.70 | - | -
D-glycero-D-manno-heptose 1,7-bisphosphate phosphatase | D-Glycero-D-manno-heptose 1,7-bisphosphate + H2O → D-Glycero-D-manno-heptose 1-phosphate + phosphate | cytoplasm | 3.1.3.82, 3.1.3.83 | gmhB [KCR01S_RS09610] | -
D-glycero-D-manno-hepose 1-phosphate adenyltransferase | ATP + D-Glycero-D-manno-heptose 1-phosphate + H+ → ADP-D-glycero-D-manno-heptose + Diphosphate | cytoplasm | 2.7.1.167, 2.7.7.70 | - | -
ADP-D-glycero-D-manno-heptose epimerase | ADP-D-glycero-D-manno-heptose → ADP-L-glycero-D-manno-heptose | cytoplasm | 5.1.3.20 | rfaD [KCR01S_RS05820] | -
dTDP-4-dehydrorhamnose reductase, reversible | dTDP-4-dehydro-6-deoxy-L-mannose(2-) + H+ + NADPH ⇌ dTDP-L-rhamnose + NADP+ | cytoplasm | 1.1.1.133 | rfbD [KCR01S_RS21990] or rfbD [KCR01S_RS01115] | -
UDP-3-O-acetylglucosamine deacetylase | H2O + UDP-3-O-(3-hydroxytetradecanoyl)-N-acetylglucosamine → Acetate + UDP-3-O-(3-hydroxytetradecanoyl)-D-glucosamine | cytoplasm | 3.5.1.108 | lpxC [KCR01S_RS09080] | -
UDP-3-O-(3-hydroxymyristoyl)glucosamine acyltransferase | (R)-3-Hydroxytetradecanoyl-[acyl-carrier protein] + UDP-3-O-(3-hydroxytetradecanoyl)-D-glucosamine → acyl carrier protein + H+ + UDP-2,3-bis(3-hydroxytetradecanoyl)glucosamine | cytoplasm | 2.3.1.191 | lpxD [KCR01S_RS09505] | -
Lipid A disaccaride synthase | 2,3-Bis(3-hydroxytetradecanoyl)-beta-D-glucosaminyl 1-phosphate + UDP-2,3-bis(3-hydroxytetradecanoyl)glucosamine → H+ + Lipid A Disaccharide + UDP | cytoplasm | 2.4.1.182 | lpxB [KCR01S_RS09520] | -
Tetraacyldisaccharide 4kinase | ATP + Lipid A Disaccharide → ADP + H+ + 2,3,23-Tetrakis(beta-hydroxymyristoyl)-D-glucosaminyl-1,6-beta-D-glucosamine 1,4-bisphosphate | cytoplasm | 2.7.1.130 | lpxK [KCR01S_RS15660] | -
UDP-sugar hydrolase | H2O + UDP-2,3-bis(3-hydroxytetradecanoyl)glucosamine → 2 H+ + 2,3-Bis(3-hydroxytetradecanoyl)-beta-D-glucosaminyl 1-phosphate + UMP | cytoplasm | 3.6.1.45 | lpxH [KCR01S_RS08205] | -